Lipoprotein biosynthesis (diacylglyceryl transfer) in Vagococcus carniphilus

Class: Protein modification. Proteins placed by automatic annotation (unreviewed entries).

Member: phosphatidylglycerol--prolipoprotein diacylglyceryl transferase (EC 2.5.1.145). Genes: lgt (CBF28_08445, A0A430B1F7)
  L-cysteinyl-[prolipoprotein] + a 1,2-diacyl-sn-glycero-3-phospho-(1'-sn-glycerol) = an S-1,2-diacyl-sn-glyceryl-L-cysteinyl-[prolipoprotein] + sn-glycerol 1-phosphate + H(+) [RHEA:56712]
